Tricarboxylic acid cycle in Actinomadura madurae

Class: Carbohydrate metabolism. Proteins placed by automatic annotation (unreviewed entries).

Sub-pathway: (S)-malate from fumarate
Step 1 of 1: fumarate hydratase (EC 4.2.1.2). Genes: fumC (SAMN04489713_103501, A0A1I5D4L9)
  (S)-malate = fumarate + H2O [RHEA:12460]

Sub-pathway: isocitrate from oxaloacetate
Step 1 of 2: citrate synthase (unknown stereospecificity) (EC 2.3.3.16); citrate (Si)-synthase (EC 2.3.3.1). Genes: SAMN04489713_13058 (A0A1I5Y7Q0)
  oxaloacetate + acetyl-CoA + H2O = citrate + CoA + H(+) [RHEA:16845]
Step 2 of 2: aconitate hydratase (EC 4.2.1.3). Genes: SAMN04489713_102273 (A0A1I4ZP64)
  citrate = D-threo-isocitrate [RHEA:10336]

Sub-pathway: succinyl-CoA from 2-oxoglutarate (dehydrogenase route)
Step 1 of 1: dihydrolipoyllysine-residue succinyltransferase (EC 2.3.1.61); oxoglutarate dehydrogenase (succinyl-transferring) (EC 1.2.4.2). Genes: SAMN04489713_108129 (A0A1I5IXF5)
  N(6)-[(R)-dihydrolipoyl]-L-lysyl-[protein] + succinyl-CoA = N(6)-[(R)-S(8)-succinyldihydrolipoyl]-L-lysyl-[protein] + CoA [RHEA:15213]
  N(6)-[(R)-lipoyl]-L-lysyl-[protein] + 2-oxoglutarate + H(+) = N(6)-[(R)-S(8)-succinyldihydrolipoyl]-L-lysyl-[protein] + CO2 [RHEA:12188]

Sub-pathway: succinate from succinyl-CoA (ligase route)
Step 1 of 1: succinate--CoA ligase (ADP-forming) (EC 6.2.1.5); succinate--CoA ligase (GDP-forming) (EC 6.2.1.4). Genes: sucD (SAMN04489713_10512, A0A1I5G354), sucC (SAMN04489713_10513, A0A1I5G3F4)
  succinate + ATP + CoA = succinyl-CoA + ADP + phosphate [RHEA:17661]
  GTP + succinate + CoA = succinyl-CoA + GDP + phosphate [RHEA:22120]

Not placed at a step:
Other members. Genes: SAMN04489713_102442 (A0A1I5A419), SAMN04489713_107330 (A0A1I5IGM3), SAMN04489713_12734 (A0A1I5XIU0)
